Mitochondrial fatty acid beta-oxidation in Arenaria interpres

Class: Lipid metabolism. Proteins placed by automatic annotation (unreviewed entries).

Member: long-chain-acyl-CoA dehydrogenase (EC 1.3.8.8). Genes: Acadl (AREINT_R00340, A0A7L0I6U4)
  hexanoyl-CoA + oxidized [electron-transfer flavoprotein] + H(+) = (2E)-hexenoyl-CoA + reduced [electron-transfer flavoprotein] [RHEA:43464]
  oxidized [electron-transfer flavoprotein] + hexadecanoyl-CoA + H(+) = (2E)-hexadecenoyl-CoA + reduced [electron-transfer flavoprotein] [RHEA:43448]
  tetradecanoyl-CoA + oxidized [electron-transfer flavoprotein] + H(+) = (2E)-tetradecenoyl-CoA + reduced [electron-transfer flavoprotein] [RHEA:47316]
  dodecanoyl-CoA + oxidized [electron-transfer flavoprotein] + H(+) = (2E)-dodecenoyl-CoA + reduced [electron-transfer flavoprotein] [RHEA:47296]
  decanoyl-CoA + oxidized [electron-transfer flavoprotein] + H(+) = (2E)-decenoyl-CoA + reduced [electron-transfer flavoprotein] [RHEA:48176]
  octanoyl-CoA + oxidized [electron-transfer flavoprotein] + H(+) = (2E)-octenoyl-CoA + reduced [electron-transfer flavoprotein] [RHEA:48180]
  octadecanoyl-CoA + oxidized [electron-transfer flavoprotein] + H(+) = (2E)-octadecenoyl-CoA + reduced [electron-transfer flavoprotein] [RHEA:47240]
  eicosanoyl-CoA + oxidized [electron-transfer flavoprotein] + H(+) = (2E)-eicosenoyl-CoA + reduced [electron-transfer flavoprotein] [RHEA:47236]
  oxidized [electron-transfer flavoprotein] + (9Z)-octadecenoyl-CoA + H(+) = (2E,9Z)-octadecadienoyl-CoA + reduced [electron-transfer flavoprotein] [RHEA:47300]
  a long-chain 2,3-saturated fatty acyl-CoA + oxidized [electron-transfer flavoprotein] + H(+) = a long-chain (2E)-enoyl-CoA + reduced [electron-transfer flavoprotein] [RHEA:17721]
  (5Z)-tetradecenoyl-CoA + oxidized [electron-transfer flavoprotein] + H(+) = (2E,5Z)-tetradecadienoyl-CoA + reduced [electron-transfer flavoprotein] [RHEA:47448]
  docosanoyl-CoA + oxidized [electron-transfer flavoprotein] + H(+) = (2E)-docosenoyl-CoA + reduced [electron-transfer flavoprotein] [RHEA:47228]
  tetracosanoyl-CoA + oxidized [electron-transfer flavoprotein] + H(+) = (2E)-tetracosenoyl-CoA + reduced [electron-transfer flavoprotein] [RHEA:47232]
Member: medium-chain acyl-CoA dehydrogenase (EC 1.3.8.7). Genes: Acadm (AREINT_R01053, A0A7L0H8M4)
  hexanoyl-CoA + oxidized [electron-transfer flavoprotein] + H(+) = (2E)-hexenoyl-CoA + reduced [electron-transfer flavoprotein] [RHEA:43464]
  tetradecanoyl-CoA + oxidized [electron-transfer flavoprotein] + H(+) = (2E)-tetradecenoyl-CoA + reduced [electron-transfer flavoprotein] [RHEA:47316]
  oxidized [electron-transfer flavoprotein] + hexadecanoyl-CoA + H(+) = (2E)-hexadecenoyl-CoA + reduced [electron-transfer flavoprotein] [RHEA:43448]
  dodecanoyl-CoA + oxidized [electron-transfer flavoprotein] + H(+) = (2E)-dodecenoyl-CoA + reduced [electron-transfer flavoprotein] [RHEA:47296]
  a medium-chain 2,3-saturated fatty acyl-CoA + oxidized [electron-transfer flavoprotein] + H(+) = a medium-chain (2E)-enoyl-CoA + reduced [electron-transfer flavoprotein] [RHEA:14477]
  pentanoyl-CoA + oxidized [electron-transfer flavoprotein] + H(+) = (2E)-pentenoyl-CoA + reduced [electron-transfer flavoprotein] [RHEA:43456]
  decanoyl-CoA + oxidized [electron-transfer flavoprotein] + H(+) = (2E)-decenoyl-CoA + reduced [electron-transfer flavoprotein] [RHEA:48176]
  octanoyl-CoA + oxidized [electron-transfer flavoprotein] + H(+) = (2E)-octenoyl-CoA + reduced [electron-transfer flavoprotein] [RHEA:48180]
